One subsystem of EMBL GEMs Corynebacterium genitalium ATCC 33030, a genome-scale metabolic model of Corynebacterium genitalium ATCC 33030: 19 reactions and 18 genes.
The model file names no subsystems; reactions are grouped by the subsystem or pathway that their identifiers have in BiGG, VMH, KEGG or MetaCyc, so a group may be only a fragment of its pathway.

1. 3-deoxy-D-arabino-heptulosonate 7-phosphate synthetase, EC 2.5.1.54
   D-Erythrose 4-phosphate + H2O + Phosphoenolpyruvate -> 2-Dehydro-3-deoxy-D-arabino-heptonate 7-phosphate + Phosphate  (cytosol)
   Genes: WP_005289530.1

2. 3-dehydroquinate synthase, EC 4.2.3.4
   2-Dehydro-3-deoxy-D-arabino-heptonate 7-phosphate -> 3-Dehydroquinate + Phosphate  (cytosol)
   Genes: WP_005288904.1 or WP_005289976.1

3. 3-dehydroquinate dehydratase, irreversible, EC 4.2.1.10
   3-Dehydroquinate -> 3-Dehydroshikimate + H2O  (cytosol)
   Genes: WP_005289979.1

4. Shikimate dehydrogenase, EC 1.1.1.282
   3-Dehydroshikimate + H+ + NADPH <-> NADP+ + Shikimate  (cytosol)
   Genes: WP_005289969.1

5. Shikimate kinase, EC 2.7.1.71
   ATP + Shikimate -> ADP + H+ + Shikimate 5-phosphate  (cytosol)
   Genes: WP_005289974.1

6. 3-phosphoshikimate 1-carboxyvinyltransferase, EC 2.5.1.19
   Phosphoenolpyruvate + Shikimate 5-phosphate <-> 5-O-(1-Carboxyvinyl)-3-phosphoshikimate + Phosphate  (cytosol)
   Genes: WP_005286064.1

7. Chorismate synthase, EC 4.2.3.5
   5-O-(1-Carboxyvinyl)-3-phosphoshikimate -> Chorismate + Phosphate  (cytosol)
   Genes: WP_005289973.1

8. Anthranilate synthase, EC 4.1.3.27
   Chorismate + L-Glutamine -> Anthranilate + L-Glutamate + H+ + Pyruvate  (cytosol)
   Genes: WP_005287779.1 and WP_040423451.1

9. Anthranilate phosphoribosyltransferase, EC 2.4.2.18
   Anthranilate + 5-Phospho-alpha-D-ribose 1-diphosphate -> Diphosphate + N-(5-Phospho-D-ribosyl)anthranilate  (cytosol)
   Genes: WP_040423451.1

10. Phosphoribosylanthranilate isomerase (irreversible), EC 5.3.1.24
   N-(5-Phospho-D-ribosyl)anthranilate -> 1-(2-Carboxyphenylamino)-1-deoxy-D-ribulose 5-phosphate  (cytosol)
   Genes: WP_005287768.1 or WP_005289640.1

11. Indole-3-glycerol-phosphate synthase, EC 4.1.1.48
   1-(2-Carboxyphenylamino)-1-deoxy-D-ribulose 5-phosphate + H+ -> C'-(3-Indolyl)-glycerol 3-phosphate + CO2 + H2O  (cytosol)
   Genes: WP_005287768.1 or WP_005289645.1

12. Tryptophan synthase (indoleglycerol phosphate), EC 4.2.1.20
   C'-(3-Indolyl)-glycerol 3-phosphate + L-Serine -> Glyceraldehyde 3-phosphate + H2O + L-Tryptophan  (cytosol)
   Genes: WP_005287761.1 and WP_005287764.1

13. Tryptophan synthase (indoleglycerol phosphate), EC 4.2.1.20
   C'-(3-Indolyl)-glycerol 3-phosphate -> Glyceraldehyde 3-phosphate + Indole  (cytosol)
   Genes: WP_005287761.1 and WP_005287764.1

14. Tryptophan synthase (indole), EC 4.2.1.20
   Indole + L-Serine -> H2O + L-Tryptophan  (cytosol)
   Genes: WP_005287761.1 and WP_005287764.1

15. Phenylalanine transaminase, EC 2.6.1.9
   2-Oxoglutarate + L-Phenylalanine <-> L-Glutamate + Phenylpyruvate  (cytosol)
   Genes: WP_005290818.1

16. Tyrosine transaminase, EC 2.6.1.1, 2.6.1.5, 2.6.1.57
   2-Oxoglutarate + L-Tyrosine <-> 3-(4-Hydroxyphenyl)pyruvate + L-Glutamate  (cytosol)
   Genes: WP_005290818.1

17. Chorismate mutase, EC 5.4.99.5
   Chorismate -> Prephenate  (cytosol)

18. Prephenate dehydrogenase, EC 1.3.1.12
   NAD+ + Prephenate -> 3-(4-Hydroxyphenyl)pyruvate + CO2 + NADH  (cytosol)
   Genes: WP_040424015.1

19. Prephenate dehydratase, EC 4.2.1.91
   H+ + Prephenate -> CO2 + H2O + Phenylpyruvate  (cytosol)
   Genes: WP_005287988.1

Genes: WP_040423451.1, WP_005287779.1, WP_005289973.1, WP_005289530.1, WP_005288904.1, WP_005289976.1, WP_005289979.1, WP_005287768.1, WP_005289645.1, WP_005290818.1, WP_040424015.1, WP_005287988.1, WP_005289640.1, WP_005286064.1, WP_005289969.1, WP_005289974.1, WP_005287761.1, WP_005287764.1

Subsystem: Tyrosine, Tryptophan, and Phenylalanine Metabolism